Phosphatidylethanolamine biosynthesis in Neorhizobium alkalisoli

Class: Phospholipid metabolism. Proteins placed by automatic annotation (unreviewed entries).

Sub-pathway: phosphatidylethanolamine from CDP-diacylglycerol
Step 2 of 2: phosphatidylserine decarboxylase (EC 4.1.1.65). Genes: psd (FHW37_102512, A0A561R2S7)
  a 1,2-diacyl-sn-glycero-3-phospho-L-serine + H(+) = a 1,2-diacyl-sn-glycero-3-phosphoethanolamine + CO2 [RHEA:20828]
